Eucgr.F02974 targets (part 2 of 3)
Eucalyptus grandis, PlantRegMap

Method: promoter scan with the factor's binding motif, no further support

Genes with the motif in their promoter, continued:
Eucgr.E00260, Eucgr.E00263, Eucgr.E00268, Eucgr.E00269, Eucgr.E00270, Eucgr.E00271, Eucgr.E00276, Eucgr.E00278, Eucgr.E00282, Eucgr.E00284, Eucgr.E00288, Eucgr.E00290, Eucgr.E00291, Eucgr.E00307, Eucgr.E00318, Eucgr.E00323, Eucgr.E00332, Eucgr.E00333, Eucgr.E00334, Eucgr.E00341, Eucgr.E00349, Eucgr.E00352, Eucgr.E00353, Eucgr.E00356, Eucgr.E00372,
Eucgr.E00385, Eucgr.E00396, Eucgr.E00397, Eucgr.E00401, Eucgr.E00403, Eucgr.E00413, Eucgr.E00420, Eucgr.E00424, Eucgr.E00434, Eucgr.E00455, Eucgr.E00457, Eucgr.E00459, Eucgr.E00462, Eucgr.E00488, Eucgr.E00492, Eucgr.E00496, Eucgr.E00497, Eucgr.E00499, Eucgr.E00505, Eucgr.E00513, Eucgr.E00519, Eucgr.E00526, Eucgr.E00527, Eucgr.E00531, Eucgr.E00532,
Eucgr.E00534, Eucgr.E00536, Eucgr.E00540, Eucgr.E00547, Eucgr.E00550, Eucgr.E00552, Eucgr.E00554, Eucgr.E00572, Eucgr.E00577, Eucgr.E00583, Eucgr.E00593, Eucgr.E00598, Eucgr.E00603, Eucgr.E00606, Eucgr.E00608, Eucgr.E00616, Eucgr.E00619, Eucgr.E00626, Eucgr.E00630, Eucgr.E00637, Eucgr.E00638, Eucgr.E00642, Eucgr.E00645, Eucgr.E00646, Eucgr.E00650,
Eucgr.E00655, Eucgr.E00689, Eucgr.E00694, Eucgr.E00741, Eucgr.E00783, Eucgr.E00812, Eucgr.E00813, Eucgr.E00814, Eucgr.E00818, Eucgr.E00820, Eucgr.E00821, Eucgr.E00825, Eucgr.E00832, Eucgr.E00841, Eucgr.E00844, Eucgr.E00849, Eucgr.E00854, Eucgr.E00876, Eucgr.E00877, Eucgr.E00882, Eucgr.E00888, Eucgr.E00982, Eucgr.E00996, Eucgr.E01003, Eucgr.E01007,
Eucgr.E01008, Eucgr.E01009, Eucgr.E01011, Eucgr.E01012, Eucgr.E01023, Eucgr.E01027, Eucgr.E01029, Eucgr.E01030, Eucgr.E01036, Eucgr.E01038, Eucgr.E01041, Eucgr.E01051, Eucgr.E01052, Eucgr.E01055, Eucgr.E01068, Eucgr.E01069, Eucgr.E01072, Eucgr.E01073, Eucgr.E01075, Eucgr.E01087, Eucgr.E01095, Eucgr.E01100, Eucgr.E01115, Eucgr.E01129, Eucgr.E01132,
Eucgr.E01138, Eucgr.E01141, Eucgr.E01144, Eucgr.E01146, Eucgr.E01151, Eucgr.E01158, Eucgr.E01159, Eucgr.E01160, Eucgr.E01161, Eucgr.E01162, Eucgr.E01165, Eucgr.E01167, Eucgr.E01172, Eucgr.E01174, Eucgr.E01176, Eucgr.E01178, Eucgr.E01180, Eucgr.E01185, Eucgr.E01187, Eucgr.E01190, Eucgr.E01201, Eucgr.E01202, Eucgr.E01205, Eucgr.E01206, Eucgr.E01208,
Eucgr.E01212, Eucgr.E01213, Eucgr.E01215, Eucgr.E01243, Eucgr.E01246, Eucgr.E01253, Eucgr.E01259, Eucgr.E01271, Eucgr.E01273, Eucgr.E01278, Eucgr.E01287, Eucgr.E01289, Eucgr.E01314, Eucgr.E01315, Eucgr.E01317, Eucgr.E01322, Eucgr.E01326, Eucgr.E01335, Eucgr.E01340, Eucgr.E01341, Eucgr.E01342, Eucgr.E01346, Eucgr.E01348, Eucgr.E01350, Eucgr.E01365,
Eucgr.E01366, Eucgr.E01387, Eucgr.E01405, Eucgr.E01413, Eucgr.E01414, Eucgr.E01417, Eucgr.E01420, Eucgr.E01423, Eucgr.E01429, Eucgr.E01441, Eucgr.E01445, Eucgr.E01472, Eucgr.E01476, Eucgr.E01477, Eucgr.E01487, Eucgr.E01497, Eucgr.E01500, Eucgr.E01501, Eucgr.E01505, Eucgr.E01507, Eucgr.E01511, Eucgr.E01518, Eucgr.E01545, Eucgr.E01547, Eucgr.E01549,
Eucgr.E01551, Eucgr.E01578, Eucgr.E01579, Eucgr.E01580, Eucgr.E01589, Eucgr.E01593, Eucgr.E01609, Eucgr.E01633, Eucgr.E01634, Eucgr.E01652, Eucgr.E01662, Eucgr.E01678, Eucgr.E01702, Eucgr.E01703, Eucgr.E01704, Eucgr.E01707, Eucgr.E01709, Eucgr.E01713, Eucgr.E01716, Eucgr.E01722, Eucgr.E01726, Eucgr.E01753, Eucgr.E01754, Eucgr.E01755, Eucgr.E01773,
Eucgr.E01774, Eucgr.E01777, Eucgr.E01783, Eucgr.E01790, Eucgr.E01800, Eucgr.E01825, Eucgr.E01832, Eucgr.E01847, Eucgr.E01878, Eucgr.E01894, Eucgr.E01901, Eucgr.E01902, Eucgr.E01903, Eucgr.E01904, Eucgr.E01907, Eucgr.E01911, Eucgr.E01915, Eucgr.E01922, Eucgr.E01923, Eucgr.E01924, Eucgr.E01926, Eucgr.E01964, Eucgr.E01970, Eucgr.E01982, Eucgr.E01983,
Eucgr.E01990, Eucgr.E01998, Eucgr.E02024, Eucgr.E02033, Eucgr.E02046, Eucgr.E02052, Eucgr.E02053, Eucgr.E02061, Eucgr.E02064, Eucgr.E02065, Eucgr.E02066, Eucgr.E02068, Eucgr.E02069, Eucgr.E02070, Eucgr.E02071, Eucgr.E02072, Eucgr.E02080, Eucgr.E02081, Eucgr.E02122, Eucgr.E02147, Eucgr.E02154, Eucgr.E02173, Eucgr.E02205, Eucgr.E02226, Eucgr.E02239,
Eucgr.E02291, Eucgr.E02360, Eucgr.E02382, Eucgr.E02385, Eucgr.E02387, Eucgr.E02397, Eucgr.E02408, Eucgr.E02414, Eucgr.E02422, Eucgr.E02425, Eucgr.E02428, Eucgr.E02430, Eucgr.E02431, Eucgr.E02433, Eucgr.E02434, Eucgr.E02462, Eucgr.E02467, Eucgr.E02475, Eucgr.E02477, Eucgr.E02478, Eucgr.E02481, Eucgr.E02491, Eucgr.E02492, Eucgr.E02496, Eucgr.E02500,
Eucgr.E02548, Eucgr.E02550, Eucgr.E02551, Eucgr.E02566, Eucgr.E02579, Eucgr.E02597, Eucgr.E02628, Eucgr.E02673, Eucgr.E02699, Eucgr.E02701, Eucgr.E02728, Eucgr.E02747, Eucgr.E02757, Eucgr.E02759, Eucgr.E02765, Eucgr.E02787, Eucgr.E02789, Eucgr.E02797, Eucgr.E02837, Eucgr.E02842, Eucgr.E02844, Eucgr.E02846, Eucgr.E02848, Eucgr.E02852, Eucgr.E02853,
Eucgr.E02858, Eucgr.E02861, Eucgr.E02874, Eucgr.E02898, Eucgr.E02909, Eucgr.E02911, Eucgr.E02925, Eucgr.E02928, Eucgr.E02936, Eucgr.E02952, Eucgr.E03016, Eucgr.E03017, Eucgr.E03022, Eucgr.E03044, Eucgr.E03067, Eucgr.E03071, Eucgr.E03077, Eucgr.E03080, Eucgr.E03084, Eucgr.E03092, Eucgr.E03114, Eucgr.E03124, Eucgr.E03153, Eucgr.E03166, Eucgr.E03185,
Eucgr.E03223, Eucgr.E03241, Eucgr.E03242, Eucgr.E03244, Eucgr.E03253, Eucgr.E03276, Eucgr.E03280, Eucgr.E03283, Eucgr.E03284, Eucgr.E03287, Eucgr.E03288, Eucgr.E03291, Eucgr.E03296, Eucgr.E03298, Eucgr.E03305, Eucgr.E03306, Eucgr.E03308, Eucgr.E03310, Eucgr.E03314, Eucgr.E03316, Eucgr.E03346, Eucgr.E03347, Eucgr.E03348, Eucgr.E03350, Eucgr.E03352,
Eucgr.E03354, Eucgr.E03355, Eucgr.E03363, Eucgr.E03380, Eucgr.E03384, Eucgr.E03397, Eucgr.E03399, Eucgr.E03417, Eucgr.E03431, Eucgr.E03435, Eucgr.E03437, Eucgr.E03438, Eucgr.E03439, Eucgr.E03441, Eucgr.E03445, Eucgr.E03448, Eucgr.E03468, Eucgr.E03516, Eucgr.E03518, Eucgr.E03528, Eucgr.E03536, Eucgr.E03557, Eucgr.E03597, Eucgr.E03599, Eucgr.E03611,
Eucgr.E03613, Eucgr.E03618, Eucgr.E03621, Eucgr.E03622, Eucgr.E03649, Eucgr.E03668, Eucgr.E03671, Eucgr.E03677, Eucgr.E03680, Eucgr.E03702, Eucgr.E03703, Eucgr.E03740, Eucgr.E03761, Eucgr.E03789, Eucgr.E03795, Eucgr.E03818, Eucgr.E03833, Eucgr.E03842, Eucgr.E03848, Eucgr.E03850, Eucgr.E03855, Eucgr.E03856, Eucgr.E03858, Eucgr.E03859, Eucgr.E03870,
Eucgr.E03887, Eucgr.E03888, Eucgr.E03889, Eucgr.E03908, Eucgr.E03916, Eucgr.E03920, Eucgr.E03921, Eucgr.E03923, Eucgr.E03924, Eucgr.E03926, Eucgr.E03930, Eucgr.E03931, Eucgr.E03940, Eucgr.E03951, Eucgr.E03952, Eucgr.E03953, Eucgr.E03956, Eucgr.E03980, Eucgr.E03982, Eucgr.E03984, Eucgr.E03985, Eucgr.E03991, Eucgr.E03998, Eucgr.E04000, Eucgr.E04006,
Eucgr.E04011, Eucgr.E04012, Eucgr.E04014, Eucgr.E04015, Eucgr.E04016, Eucgr.E04019, Eucgr.E04023, Eucgr.E04055, Eucgr.E04058, Eucgr.E04059, Eucgr.E04064, Eucgr.E04065, Eucgr.E04066, Eucgr.E04075, Eucgr.E04076, Eucgr.E04078, Eucgr.E04079, Eucgr.E04107, Eucgr.E04113, Eucgr.E04118, Eucgr.E04164, Eucgr.E04173, Eucgr.E04175, Eucgr.E04191, Eucgr.E04206,
Eucgr.E04226, Eucgr.E04230, Eucgr.E04240, Eucgr.E04247, Eucgr.E04249, Eucgr.E04250, Eucgr.E04313, Eucgr.E04314, Eucgr.E04315, Eucgr.E04316, Eucgr.E04317, Eucgr.E04320, Eucgr.E04323, Eucgr.E04328, Eucgr.E04329, Eucgr.E04334, Eucgr.E04335, Eucgr.E04336, Eucgr.E04338, Eucgr.E04362, Eucgr.F00002, Eucgr.F00014, Eucgr.F00026, Eucgr.F00028, Eucgr.F00032,
Eucgr.F00033, Eucgr.F00039, Eucgr.F00055, Eucgr.F00082, Eucgr.F00083, Eucgr.F00086, Eucgr.F00093, Eucgr.F00102, Eucgr.F00103, Eucgr.F00108, Eucgr.F00117, Eucgr.F00123, Eucgr.F00129, Eucgr.F00130, Eucgr.F00132, Eucgr.F00133, Eucgr.F00134, Eucgr.F00137, Eucgr.F00138, Eucgr.F00140, Eucgr.F00148, Eucgr.F00150, Eucgr.F00153, Eucgr.F00160, Eucgr.F00168,
Eucgr.F00187, Eucgr.F00191, Eucgr.F00193, Eucgr.F00195, Eucgr.F00199, Eucgr.F00200, Eucgr.F00202, Eucgr.F00205, Eucgr.F00223, Eucgr.F00233, Eucgr.F00237, Eucgr.F00239, Eucgr.F00252, Eucgr.F00255, Eucgr.F00264, Eucgr.F00276, Eucgr.F00280, Eucgr.F00299, Eucgr.F00306, Eucgr.F00307, Eucgr.F00318, Eucgr.F00330, Eucgr.F00331, Eucgr.F00339, Eucgr.F00342,
Eucgr.F00362, Eucgr.F00363, Eucgr.F00367, Eucgr.F00368, Eucgr.F00371, Eucgr.F00372, Eucgr.F00373, Eucgr.F00383, Eucgr.F00398, Eucgr.F00401, Eucgr.F00402, Eucgr.F00404, Eucgr.F00405, Eucgr.F00421, Eucgr.F00427, Eucgr.F00436, Eucgr.F00438, Eucgr.F00464, Eucgr.F00466, Eucgr.F00467, Eucgr.F00474, Eucgr.F00478, Eucgr.F00504, Eucgr.F00506, Eucgr.F00509,
Eucgr.F00510, Eucgr.F00518, Eucgr.F00542, Eucgr.F00552, Eucgr.F00555, Eucgr.F00575, Eucgr.F00581, Eucgr.F00588, Eucgr.F00609, Eucgr.F00628, Eucgr.F00635, Eucgr.F00636, Eucgr.F00640, Eucgr.F00645, Eucgr.F00693, Eucgr.F00696, Eucgr.F00699, Eucgr.F00710, Eucgr.F00711, Eucgr.F00712, Eucgr.F00717, Eucgr.F00721, Eucgr.F00728, Eucgr.F00737, Eucgr.F00743,
Eucgr.F00745, Eucgr.F00750, Eucgr.F00754, Eucgr.F00758, Eucgr.F00759, Eucgr.F00766, Eucgr.F00770, Eucgr.F00771, Eucgr.F00774, Eucgr.F00777, Eucgr.F00805, Eucgr.F00808, Eucgr.F00839, Eucgr.F00875, Eucgr.F00882, Eucgr.F00897, Eucgr.F00902, Eucgr.F00905, Eucgr.F00926, Eucgr.F00928, Eucgr.F00951, Eucgr.F00967, Eucgr.F00974, Eucgr.F00992, Eucgr.F01005,
Eucgr.F01050, Eucgr.F01052, Eucgr.F01063, Eucgr.F01065, Eucgr.F01069, Eucgr.F01073, Eucgr.F01074, Eucgr.F01082, Eucgr.F01083, Eucgr.F01084, Eucgr.F01091, Eucgr.F01092, Eucgr.F01098, Eucgr.F01099, Eucgr.F01102, Eucgr.F01114, Eucgr.F01122, Eucgr.F01130, Eucgr.F01150, Eucgr.F01152, Eucgr.F01153, Eucgr.F01160, Eucgr.F01164, Eucgr.F01171, Eucgr.F01176,
Eucgr.F01180, Eucgr.F01183, Eucgr.F01184, Eucgr.F01185, Eucgr.F01187, Eucgr.F01193, Eucgr.F01206, Eucgr.F01207, Eucgr.F01225, Eucgr.F01229, Eucgr.F01248, Eucgr.F01252, Eucgr.F01299, Eucgr.F01300, Eucgr.F01361, Eucgr.F01362, Eucgr.F01363, Eucgr.F01367, Eucgr.F01368, Eucgr.F01374, Eucgr.F01391, Eucgr.F01411, Eucgr.F01412, Eucgr.F01441, Eucgr.F01442,
Eucgr.F01444, Eucgr.F01454, Eucgr.F01462, Eucgr.F01471, Eucgr.F01472, Eucgr.F01475, Eucgr.F01476, Eucgr.F01479, Eucgr.F01491, Eucgr.F01502, Eucgr.F01505, Eucgr.F01531, Eucgr.F01532, Eucgr.F01540, Eucgr.F01547, Eucgr.F01559, Eucgr.F01561, Eucgr.F01562, Eucgr.F01567, Eucgr.F01569, Eucgr.F01570, Eucgr.F01572, Eucgr.F01578, Eucgr.F01585, Eucgr.F01587,
Eucgr.F01593, Eucgr.F01595, Eucgr.F01599, Eucgr.F01604, Eucgr.F01611, Eucgr.F01612, Eucgr.F01614, Eucgr.F01615, Eucgr.F01619, Eucgr.F01620, Eucgr.F01623, Eucgr.F01625, Eucgr.F01632, Eucgr.F01637, Eucgr.F01644, Eucgr.F01647, Eucgr.F01662, Eucgr.F01664, Eucgr.F01666, Eucgr.F01673, Eucgr.F01674, Eucgr.F01698, Eucgr.F01700, Eucgr.F01707, Eucgr.F01709,
Eucgr.F01710, Eucgr.F01712, Eucgr.F01715, Eucgr.F01727, Eucgr.F01731, Eucgr.F01732, Eucgr.F01753, Eucgr.F01755, Eucgr.F01759, Eucgr.F01767, Eucgr.F01769, Eucgr.F01781, Eucgr.F01783, Eucgr.F01788, Eucgr.F01800, Eucgr.F01812, Eucgr.F01814, Eucgr.F01820, Eucgr.F01840, Eucgr.F01846, Eucgr.F01853, Eucgr.F01856, Eucgr.F01861, Eucgr.F01903, Eucgr.F01905,
Eucgr.F01909, Eucgr.F01910, Eucgr.F01923, Eucgr.F01949, Eucgr.F01961, Eucgr.F01963, Eucgr.F01977, Eucgr.F01978, Eucgr.F01980, Eucgr.F01983, Eucgr.F01986, Eucgr.F01992, Eucgr.F02004, Eucgr.F02007, Eucgr.F02016, Eucgr.F02018, Eucgr.F02031, Eucgr.F02036, Eucgr.F02038, Eucgr.F02044, Eucgr.F02045, Eucgr.F02046, Eucgr.F02073, Eucgr.F02085, Eucgr.F02109,
Eucgr.F02130, Eucgr.F02136, Eucgr.F02140, Eucgr.F02158, Eucgr.F02159, Eucgr.F02167, Eucgr.F02169, Eucgr.F02180, Eucgr.F02181, Eucgr.F02197, Eucgr.F02203, Eucgr.F02206, Eucgr.F02212, Eucgr.F02214, Eucgr.F02230, Eucgr.F02232, Eucgr.F02234, Eucgr.F02239, Eucgr.F02251, Eucgr.F02258, Eucgr.F02266, Eucgr.F02271, Eucgr.F02272, Eucgr.F02280, Eucgr.F02295,
Eucgr.F02296, Eucgr.F02298, Eucgr.F02299, Eucgr.F02310, Eucgr.F02311, Eucgr.F02335, Eucgr.F02357, Eucgr.F02362, Eucgr.F02367, Eucgr.F02368, Eucgr.F02369, Eucgr.F02372, Eucgr.F02381, Eucgr.F02382, Eucgr.F02400, Eucgr.F02438, Eucgr.F02441, Eucgr.F02442, Eucgr.F02444, Eucgr.F02457, Eucgr.F02473, Eucgr.F02479, Eucgr.F02489, Eucgr.F02492, Eucgr.F02494,
Eucgr.F02498, Eucgr.F02507, Eucgr.F02536, Eucgr.F02537, Eucgr.F02541, Eucgr.F02574, Eucgr.F02577, Eucgr.F02578, Eucgr.F02583, Eucgr.F02594, Eucgr.F02608, Eucgr.F02612, Eucgr.F02635, Eucgr.F02636, Eucgr.F02644, Eucgr.F02650, Eucgr.F02654, Eucgr.F02659, Eucgr.F02661, Eucgr.F02664, Eucgr.F02672, Eucgr.F02674, Eucgr.F02675, Eucgr.F02676, Eucgr.F02693,
Eucgr.F02696, Eucgr.F02702, Eucgr.F02707, Eucgr.F02708, Eucgr.F02713, Eucgr.F02714, Eucgr.F02719, Eucgr.F02722, Eucgr.F02723, Eucgr.F02725, Eucgr.F02726, Eucgr.F02730, Eucgr.F02735, Eucgr.F02738, Eucgr.F02743, Eucgr.F02752, Eucgr.F02759, Eucgr.F02760, Eucgr.F02761, Eucgr.F02763, Eucgr.F02767, Eucgr.F02768, Eucgr.F02770, Eucgr.F02771, Eucgr.F02775,
Eucgr.F02792, Eucgr.F02796, Eucgr.F02799, Eucgr.F02800, Eucgr.F02802, Eucgr.F02803, Eucgr.F02806, Eucgr.F02807, Eucgr.F02813, Eucgr.F02850, Eucgr.F02854, Eucgr.F02857, Eucgr.F02858, Eucgr.F02862, Eucgr.F02870, Eucgr.F02871, Eucgr.F02875, Eucgr.F02882, Eucgr.F02902, Eucgr.F02925, Eucgr.F02933, Eucgr.F02934, Eucgr.F02946, Eucgr.F02952, Eucgr.F02957,
Eucgr.F02968, Eucgr.F02969, Eucgr.F02988, Eucgr.F02989, Eucgr.F02996, Eucgr.F03008, Eucgr.F03013, Eucgr.F03024, Eucgr.F03028, Eucgr.F03033, Eucgr.F03034, Eucgr.F03038, Eucgr.F03039, Eucgr.F03040, Eucgr.F03042, Eucgr.F03051, Eucgr.F03053, Eucgr.F03061, Eucgr.F03062, Eucgr.F03076, Eucgr.F03078, Eucgr.F03084, Eucgr.F03085, Eucgr.F03086, Eucgr.F03088,
Eucgr.F03089, Eucgr.F03092, Eucgr.F03101, Eucgr.F03107, Eucgr.F03108, Eucgr.F03126, Eucgr.F03144, Eucgr.F03162, Eucgr.F03163, Eucgr.F03165, Eucgr.F03175, Eucgr.F03180, Eucgr.F03181, Eucgr.F03183, Eucgr.F03184, Eucgr.F03185, Eucgr.F03194, Eucgr.F03210, Eucgr.F03229, Eucgr.F03232, Eucgr.F03249, Eucgr.F03253, Eucgr.F03254, Eucgr.F03264, Eucgr.F03267,
Eucgr.F03268, Eucgr.F03272, Eucgr.F03273, Eucgr.F03275, Eucgr.F03285, Eucgr.F03286, Eucgr.F03298, Eucgr.F03302, Eucgr.F03303, Eucgr.F03306, Eucgr.F03307, Eucgr.F03308, Eucgr.F03311, Eucgr.F03327, Eucgr.F03329, Eucgr.F03336, Eucgr.F03356, Eucgr.F03364, Eucgr.F03383, Eucgr.F03384, Eucgr.F03385, Eucgr.F03392, Eucgr.F03415, Eucgr.F03416, Eucgr.F03420,
Eucgr.F03424, Eucgr.F03426, Eucgr.F03430, Eucgr.F03431, Eucgr.F03460, Eucgr.F03461, Eucgr.F03462, Eucgr.F03463, Eucgr.F03475, Eucgr.F03482, Eucgr.F03493, Eucgr.F03494, Eucgr.F03499, Eucgr.F03500, Eucgr.F03509, Eucgr.F03512, Eucgr.F03527, Eucgr.F03531, Eucgr.F03532, Eucgr.F03541, Eucgr.F03542, Eucgr.F03547, Eucgr.F03548, Eucgr.F03553, Eucgr.F03557,
Eucgr.F03568, Eucgr.F03574, Eucgr.F03575, Eucgr.F03597, Eucgr.F03614, Eucgr.F03619, Eucgr.F03625, Eucgr.F03628, Eucgr.F03633, Eucgr.F03635, Eucgr.F03636, Eucgr.F03637, Eucgr.F03638, Eucgr.F03643, Eucgr.F03646, Eucgr.F03648, Eucgr.F03659, Eucgr.F03671, Eucgr.F03685, Eucgr.F03689, Eucgr.F03698, Eucgr.F03704, Eucgr.F03705, Eucgr.F03709, Eucgr.F03712,
Eucgr.F03713, Eucgr.F03735, Eucgr.F03740, Eucgr.F03747, Eucgr.F03748, Eucgr.F03749, Eucgr.F03759, Eucgr.F03768, Eucgr.F03769, Eucgr.F03771, Eucgr.F03772, Eucgr.F03790, Eucgr.F03793, Eucgr.F03797, Eucgr.F03801, Eucgr.F03805, Eucgr.F03806, Eucgr.F03814, Eucgr.F03823, Eucgr.F03840, Eucgr.F03843, Eucgr.F03861, Eucgr.F03868, Eucgr.F03877, Eucgr.F03878,
Eucgr.F03884, Eucgr.F03896, Eucgr.F03908, Eucgr.F03911, Eucgr.F03913, Eucgr.F03917, Eucgr.F03922, Eucgr.F03934, Eucgr.F03935, Eucgr.F03936, Eucgr.F03942, Eucgr.F03944, Eucgr.F03948, Eucgr.F03949, Eucgr.F03956, Eucgr.F03957, Eucgr.F03960, Eucgr.F03967, Eucgr.F03972, Eucgr.F03973, Eucgr.F03979, Eucgr.F03980, Eucgr.F03985, Eucgr.F03988, Eucgr.F03992,
Eucgr.F03993, Eucgr.F03994, Eucgr.F04002, Eucgr.F04012, Eucgr.F04016, Eucgr.F04020, Eucgr.F04023, Eucgr.F04035, Eucgr.F04056, Eucgr.F04060, Eucgr.F04061, Eucgr.F04064, Eucgr.F04065, Eucgr.F04068, Eucgr.F04075, Eucgr.F04079, Eucgr.F04083, Eucgr.F04086, Eucgr.F04089, Eucgr.F04095, Eucgr.F04096, Eucgr.F04100, Eucgr.F04104, Eucgr.F04113, Eucgr.F04135,
Eucgr.F04149, Eucgr.F04152, Eucgr.F04163, Eucgr.F04166, Eucgr.F04189, Eucgr.F04201, Eucgr.F04204, Eucgr.F04206, Eucgr.F04212, Eucgr.F04214, Eucgr.F04230, Eucgr.F04239, Eucgr.F04274, Eucgr.F04275, Eucgr.F04277, Eucgr.F04281, Eucgr.F04328, Eucgr.F04338, Eucgr.F04350, Eucgr.F04352, Eucgr.F04362, Eucgr.F04372, Eucgr.F04373, Eucgr.F04375, Eucgr.F04377,
Eucgr.F04380, Eucgr.F04381, Eucgr.F04385, Eucgr.F04386, Eucgr.F04396, Eucgr.F04403, Eucgr.F04404, Eucgr.F04405, Eucgr.F04414, Eucgr.F04416, Eucgr.F04419, Eucgr.F04421, Eucgr.F04425, Eucgr.F04431, Eucgr.F04444, Eucgr.F04446, Eucgr.F04447, Eucgr.F04450, Eucgr.F04452, Eucgr.F04456, Eucgr.F04457, Eucgr.F04459, Eucgr.F04462, Eucgr.F04466, Eucgr.F04467,
Eucgr.F04468, Eucgr.F04469, Eucgr.F04480, Eucgr.F04485, Eucgr.F04488, Eucgr.F04489, Eucgr.G00005, Eucgr.G00016, Eucgr.G00019, Eucgr.G00023, Eucgr.G00036, Eucgr.G00045, Eucgr.G00052, Eucgr.G00060, Eucgr.G00073, Eucgr.G00076, Eucgr.G00079, Eucgr.G00080, Eucgr.G00081, Eucgr.G00082, Eucgr.G00084, Eucgr.G00093, Eucgr.G00094, Eucgr.G00095, Eucgr.G00123,
Eucgr.G00126, Eucgr.G00137, Eucgr.G00147, Eucgr.G00150, Eucgr.G00173, Eucgr.G00180, Eucgr.G00245, Eucgr.G00268, Eucgr.G00279, Eucgr.G00286, Eucgr.G00293, Eucgr.G00300, Eucgr.G00313, Eucgr.G00316, Eucgr.G00324, Eucgr.G00337, Eucgr.G00347, Eucgr.G00348, Eucgr.G00349, Eucgr.G00352, Eucgr.G00373, Eucgr.G00379, Eucgr.G00390, Eucgr.G00391, Eucgr.G00401,
Eucgr.G00402, Eucgr.G00410, Eucgr.G00435, Eucgr.G00438, Eucgr.G00443, Eucgr.G00446, Eucgr.G00447, Eucgr.G00449, Eucgr.G00456, Eucgr.G00478, Eucgr.G00513, Eucgr.G00518, Eucgr.G00523, Eucgr.G00546, Eucgr.G00548, Eucgr.G00556, Eucgr.G00560, Eucgr.G00562, Eucgr.G00579, Eucgr.G00608, Eucgr.G00613, Eucgr.G00615, Eucgr.G00629, Eucgr.G00633, Eucgr.G00634,
Eucgr.G00655, Eucgr.G00656, Eucgr.G00657, Eucgr.G00674, Eucgr.G00681, Eucgr.G00689, Eucgr.G00702, Eucgr.G00716, Eucgr.G00722, Eucgr.G00728, Eucgr.G00729, Eucgr.G00738, Eucgr.G00759, Eucgr.G00769, Eucgr.G00770, Eucgr.G00771, Eucgr.G00773, Eucgr.G00774, Eucgr.G00787, Eucgr.G00804, Eucgr.G00809, Eucgr.G00815, Eucgr.G00818, Eucgr.G00836, Eucgr.G00838,
Eucgr.G00845, Eucgr.G00849, Eucgr.G00853, Eucgr.G00854, Eucgr.G00863, Eucgr.G00873, Eucgr.G00880, Eucgr.G00889, Eucgr.G00890, Eucgr.G00895, Eucgr.G00900, Eucgr.G00910, Eucgr.G00918, Eucgr.G00920, Eucgr.G00975, Eucgr.G00982, Eucgr.G00985, Eucgr.G00990, Eucgr.G00992, Eucgr.G00993, Eucgr.G01004, Eucgr.G01031, Eucgr.G01038, Eucgr.G01042, Eucgr.G01043,
Eucgr.G01045, Eucgr.G01076, Eucgr.G01096, Eucgr.G01098, Eucgr.G01100, Eucgr.G01101, Eucgr.G01103, Eucgr.G01108, Eucgr.G01111, Eucgr.G01119, Eucgr.G01121, Eucgr.G01122, Eucgr.G01129, Eucgr.G01176, Eucgr.G01186, Eucgr.G01187, Eucgr.G01209, Eucgr.G01218, Eucgr.G01221, Eucgr.G01236, Eucgr.G01240, Eucgr.G01242, Eucgr.G01245, Eucgr.G01247, Eucgr.G01261,
Eucgr.G01271, Eucgr.G01289, Eucgr.G01292, Eucgr.G01293, Eucgr.G01294, Eucgr.G01299, Eucgr.G01323, Eucgr.G01324, Eucgr.G01344, Eucgr.G01349, Eucgr.G01363, Eucgr.G01365, Eucgr.G01368, Eucgr.G01398, Eucgr.G01416, Eucgr.G01423, Eucgr.G01434, Eucgr.G01447, Eucgr.G01453, Eucgr.G01454, Eucgr.G01464, Eucgr.G01489, Eucgr.G01497, Eucgr.G01499, Eucgr.G01504,
Eucgr.G01510, Eucgr.G01512, Eucgr.G01518, Eucgr.G01525, Eucgr.G01566, Eucgr.G01572, Eucgr.G01593, Eucgr.G01602, Eucgr.G01608, Eucgr.G01609, Eucgr.G01610, Eucgr.G01615, Eucgr.G01640, Eucgr.G01646, Eucgr.G01673, Eucgr.G01683, Eucgr.G01688, Eucgr.G01706, Eucgr.G01707, Eucgr.G01711, Eucgr.G01722, Eucgr.G01732, Eucgr.G01741, Eucgr.G01748, Eucgr.G01752,
Eucgr.G01753, Eucgr.G01765, Eucgr.G01766, Eucgr.G01769, Eucgr.G01770, Eucgr.G01785, Eucgr.G01786, Eucgr.G01791, Eucgr.G01793, Eucgr.G01798, Eucgr.G01807, Eucgr.G01808, Eucgr.G01812, Eucgr.G01814, Eucgr.G01828, Eucgr.G01834, Eucgr.G01876, Eucgr.G01911, Eucgr.G01923, Eucgr.G01929, Eucgr.G01938, Eucgr.G01944, Eucgr.G01954, Eucgr.G01957, Eucgr.G01958,
Eucgr.G01968, Eucgr.G01976, Eucgr.G01979, Eucgr.G01983, Eucgr.G01988, Eucgr.G01991, Eucgr.G01999, Eucgr.G02000, Eucgr.G02009, Eucgr.G02010, Eucgr.G02011, Eucgr.G02012, Eucgr.G02049, Eucgr.G02050, Eucgr.G02064, Eucgr.G02072, Eucgr.G02078, Eucgr.G02081, Eucgr.G02087, Eucgr.G02091, Eucgr.G02094, Eucgr.G02109, Eucgr.G02112, Eucgr.G02113, Eucgr.G02126,
Eucgr.G02132, Eucgr.G02133, Eucgr.G02139, Eucgr.G02153, Eucgr.G02156, Eucgr.G02163, Eucgr.G02179, Eucgr.G02184, Eucgr.G02186, Eucgr.G02189, Eucgr.G02194, Eucgr.G02196, Eucgr.G02199, Eucgr.G02200, Eucgr.G02228, Eucgr.G02230, Eucgr.G02238, Eucgr.G02258, Eucgr.G02260, Eucgr.G02306, Eucgr.G02312, Eucgr.G02313, Eucgr.G02324, Eucgr.G02332, Eucgr.G02334,
Eucgr.G02339, Eucgr.G02342, Eucgr.G02345, Eucgr.G02351, Eucgr.G02358, Eucgr.G02366, Eucgr.G02394, Eucgr.G02403, Eucgr.G02415, Eucgr.G02432, Eucgr.G02434, Eucgr.G02439, Eucgr.G02441, Eucgr.G02451, Eucgr.G02453, Eucgr.G02454, Eucgr.G02458, Eucgr.G02459, Eucgr.G02465, Eucgr.G02471, Eucgr.G02472, Eucgr.G02473, Eucgr.G02475, Eucgr.G02480, Eucgr.G02488,
Eucgr.G02491, Eucgr.G02492, Eucgr.G02496, Eucgr.G02500, Eucgr.G02511, Eucgr.G02513, Eucgr.G02517, Eucgr.G02521, Eucgr.G02524, Eucgr.G02531, Eucgr.G02543, Eucgr.G02547, Eucgr.G02554, Eucgr.G02571, Eucgr.G02576, Eucgr.G02577, Eucgr.G02578, Eucgr.G02583, Eucgr.G02591, Eucgr.G02594, Eucgr.G02601, Eucgr.G02605, Eucgr.G02607, Eucgr.G02615, Eucgr.G02621,
Eucgr.G02629, Eucgr.G02636, Eucgr.G02638, Eucgr.G02641, Eucgr.G02642, Eucgr.G02643, Eucgr.G02649, Eucgr.G02660, Eucgr.G02661, Eucgr.G02667, Eucgr.G02679, Eucgr.G02683, Eucgr.G02689, Eucgr.G02692, Eucgr.G02693, Eucgr.G02699, Eucgr.G02711, Eucgr.G02713, Eucgr.G02714, Eucgr.G02723, Eucgr.G02724, Eucgr.G02725, Eucgr.G02729, Eucgr.G02730, Eucgr.G02732,
Eucgr.G02736, Eucgr.G02754, Eucgr.G02759, Eucgr.G02773, Eucgr.G02774, Eucgr.G02778, Eucgr.G02779, Eucgr.G02786, Eucgr.G02787, Eucgr.G02795, Eucgr.G02798, Eucgr.G02802, Eucgr.G02813, Eucgr.G02815, Eucgr.G02816, Eucgr.G02822, Eucgr.G02824, Eucgr.G02828, Eucgr.G02842, Eucgr.G02864, Eucgr.G02866, Eucgr.G02868, Eucgr.G02870, Eucgr.G02881, Eucgr.G02885,
Eucgr.G02886, Eucgr.G02893, Eucgr.G02906, Eucgr.G02907, Eucgr.G02918, Eucgr.G02919, Eucgr.G02941, Eucgr.G02957, Eucgr.G02967, Eucgr.G02969, Eucgr.G02980, Eucgr.G02982, Eucgr.G02990, Eucgr.G02999, Eucgr.G03020, Eucgr.G03035, Eucgr.G03036, Eucgr.G03042, Eucgr.G03043, Eucgr.G03061, Eucgr.G03063, Eucgr.G03071, Eucgr.G03072, Eucgr.G03077, Eucgr.G03090,
Eucgr.G03092, Eucgr.G03116, Eucgr.G03125, Eucgr.G03131, Eucgr.G03146, Eucgr.G03162, Eucgr.G03174, Eucgr.G03176, Eucgr.G03182, Eucgr.G03183, Eucgr.G03190, Eucgr.G03192, Eucgr.G03194, Eucgr.G03196, Eucgr.G03197, Eucgr.G03198, Eucgr.G03201, Eucgr.G03204, Eucgr.G03207, Eucgr.G03208, Eucgr.G03210, Eucgr.G03212, Eucgr.G03234, Eucgr.G03250, Eucgr.G03259,
Eucgr.G03260, Eucgr.G03264, Eucgr.G03266, Eucgr.G03278, Eucgr.G03282, Eucgr.G03283, Eucgr.G03301, Eucgr.G03320, Eucgr.G03321, Eucgr.G03341, Eucgr.G03350, Eucgr.G03356, Eucgr.G03358, Eucgr.G03380, Eucgr.G03385, Eucgr.G03386, Eucgr.G03388, Eucgr.G03389, Eucgr.G03390, Eucgr.G03396, Eucgr.G03400, Eucgr.G03401, Eucgr.G03409, Eucgr.G03411, Eucgr.H00009,
Eucgr.H00025, Eucgr.H00027, Eucgr.H00038, Eucgr.H00039, Eucgr.H00041, Eucgr.H00045, Eucgr.H00046, Eucgr.H00053, Eucgr.H00066, Eucgr.H00070, Eucgr.H00072, Eucgr.H00075, Eucgr.H00078, Eucgr.H00084, Eucgr.H00087, Eucgr.H00089, Eucgr.H00092, Eucgr.H00103, Eucgr.H00105, Eucgr.H00106, Eucgr.H00123, Eucgr.H00126, Eucgr.H00128, Eucgr.H00136, Eucgr.H00141,
Eucgr.H00142, Eucgr.H00155, Eucgr.H00157, Eucgr.H00160, Eucgr.H00164, Eucgr.H00165, Eucgr.H00172, Eucgr.H00183, Eucgr.H00191, Eucgr.H00194, Eucgr.H00212, Eucgr.H00214, Eucgr.H00222, Eucgr.H00223, Eucgr.H00224, Eucgr.H00240, Eucgr.H00244, Eucgr.H00249, Eucgr.H00282, Eucgr.H00288, Eucgr.H00292, Eucgr.H00329, Eucgr.H00332, Eucgr.H00337, Eucgr.H00341,
Eucgr.H00373, Eucgr.H00374, Eucgr.H00389, Eucgr.H00390, Eucgr.H00392, Eucgr.H00396, Eucgr.H00398, Eucgr.H00404, Eucgr.H00408, Eucgr.H00409, Eucgr.H00411, Eucgr.H00412, Eucgr.H00413, Eucgr.H00426, Eucgr.H00427, Eucgr.H00465, Eucgr.H00466, Eucgr.H00467, Eucgr.H00470, Eucgr.H00473, Eucgr.H00474, Eucgr.H00477, Eucgr.H00479, Eucgr.H00483, Eucgr.H00485,
Eucgr.H00486, Eucgr.H00487, Eucgr.H00488, Eucgr.H00489, Eucgr.H00491, Eucgr.H00494, Eucgr.H00497, Eucgr.H00506, Eucgr.H00507, Eucgr.H00510, Eucgr.H00534, Eucgr.H00536, Eucgr.H00538, Eucgr.H00541, Eucgr.H00548, Eucgr.H00551, Eucgr.H00552, Eucgr.H00556, Eucgr.H00557, Eucgr.H00560, Eucgr.H00563, Eucgr.H00570, Eucgr.H00574, Eucgr.H00581, Eucgr.H00589,
Eucgr.H00590, Eucgr.H00591, Eucgr.H00592, Eucgr.H00594, Eucgr.H00600, Eucgr.H00609, Eucgr.H00611, Eucgr.H00613, Eucgr.H00618, Eucgr.H00620, Eucgr.H00622, Eucgr.H00644, Eucgr.H00668, Eucgr.H00686, Eucgr.H00688, Eucgr.H00689, Eucgr.H00691, Eucgr.H00721, Eucgr.H00727, Eucgr.H00738, Eucgr.H00739, Eucgr.H00746, Eucgr.H00747, Eucgr.H00749, Eucgr.H00752,
Eucgr.H00754, Eucgr.H00755, Eucgr.H00765, Eucgr.H00770, Eucgr.H00773, Eucgr.H00777, Eucgr.H00778, Eucgr.H00789, Eucgr.H00794, Eucgr.H00795, Eucgr.H00801, Eucgr.H00812, Eucgr.H00814, Eucgr.H00823, Eucgr.H00829, Eucgr.H00830, Eucgr.H00832, Eucgr.H00838, Eucgr.H00840, Eucgr.H00845, Eucgr.H00846, Eucgr.H00854, Eucgr.H00865, Eucgr.H00875, Eucgr.H00884,
Eucgr.H00885, Eucgr.H00886, Eucgr.H00887, Eucgr.H00888, Eucgr.H00897, Eucgr.H00902, Eucgr.H00906, Eucgr.H00907, Eucgr.H00928, Eucgr.H00929, Eucgr.H00939, Eucgr.H00950, Eucgr.H00953, Eucgr.H00954, Eucgr.H00957, Eucgr.H00960, Eucgr.H00962, Eucgr.H00965, Eucgr.H00971, Eucgr.H00986, Eucgr.H00993, Eucgr.H00995, Eucgr.H00998, Eucgr.H00999, Eucgr.H01005,
Eucgr.H01012, Eucgr.H01014, Eucgr.H01015, Eucgr.H01017, Eucgr.H01022, Eucgr.H01055, Eucgr.H01069, Eucgr.H01076, Eucgr.H01084, Eucgr.H01086, Eucgr.H01087, Eucgr.H01100, Eucgr.H01109, Eucgr.H01110, Eucgr.H01113, Eucgr.H01117, Eucgr.H01119, Eucgr.H01122, Eucgr.H01123, Eucgr.H01124, Eucgr.H01125, Eucgr.H01126, Eucgr.H01127, Eucgr.H01131, Eucgr.H01133,
Eucgr.H01134, Eucgr.H01137, Eucgr.H01138, Eucgr.H01140, Eucgr.H01141, Eucgr.H01142, Eucgr.H01143, Eucgr.H01144, Eucgr.H01145, Eucgr.H01146, Eucgr.H01148, Eucgr.H01158, Eucgr.H01159, Eucgr.H01162, Eucgr.H01181, Eucgr.H01187, Eucgr.H01188, Eucgr.H01195, Eucgr.H01204, Eucgr.H01211, Eucgr.H01212, Eucgr.H01218, Eucgr.H01221, Eucgr.H01253, Eucgr.H01254,
Eucgr.H01256, Eucgr.H01258, Eucgr.H01260, Eucgr.H01264, Eucgr.H01267, Eucgr.H01270, Eucgr.H01277, Eucgr.H01279, Eucgr.H01281, Eucgr.H01294, Eucgr.H01304, Eucgr.H01317, Eucgr.H01346, Eucgr.H01356, Eucgr.H01357, Eucgr.H01366, Eucgr.H01385, Eucgr.H01389, Eucgr.H01405, Eucgr.H01410, Eucgr.H01412, Eucgr.H01417, Eucgr.H01419, Eucgr.H01420, Eucgr.H01428,
Eucgr.H01431, Eucgr.H01436, Eucgr.H01443, Eucgr.H01446, Eucgr.H01447, Eucgr.H01451, Eucgr.H01463, Eucgr.H01469, Eucgr.H01475, Eucgr.H01489, Eucgr.H01497, Eucgr.H01511, Eucgr.H01512, Eucgr.H01513, Eucgr.H01514, Eucgr.H01518, Eucgr.H01519, Eucgr.H01520, Eucgr.H01524, Eucgr.H01532, Eucgr.H01534, Eucgr.H01542, Eucgr.H01544, Eucgr.H01547, Eucgr.H01562,
Eucgr.H01598, Eucgr.H01603, Eucgr.H01605, Eucgr.H01609, Eucgr.H01610, Eucgr.H01613, Eucgr.H01633, Eucgr.H01652, Eucgr.H01664, Eucgr.H01680, Eucgr.H01683, Eucgr.H01685, Eucgr.H01686, Eucgr.H01687, Eucgr.H01695, Eucgr.H01700, Eucgr.H01702, Eucgr.H01711, Eucgr.H01728, Eucgr.H01736, Eucgr.H01742, Eucgr.H01774, Eucgr.H01783, Eucgr.H01789, Eucgr.H01808,
Eucgr.H01827, Eucgr.H01860, Eucgr.H01868, Eucgr.H01869, Eucgr.H01871, Eucgr.H01872, Eucgr.H01873, Eucgr.H01875, Eucgr.H01886, Eucgr.H01921, Eucgr.H01934, Eucgr.H01949, Eucgr.H01953, Eucgr.H01959, Eucgr.H01971, Eucgr.H02008, Eucgr.H02010, Eucgr.H02035, Eucgr.H02074, Eucgr.H02079, Eucgr.H02089, Eucgr.H02092, Eucgr.H02093, Eucgr.H02094, Eucgr.H02102,
Eucgr.H02116, Eucgr.H02177, Eucgr.H02213, Eucgr.H02218, Eucgr.H02219, Eucgr.H02267, Eucgr.H02268, Eucgr.H02271, Eucgr.H02276, Eucgr.H02281, Eucgr.H02297, Eucgr.H02298, Eucgr.H02302, Eucgr.H02304, Eucgr.H02305, Eucgr.H02306, Eucgr.H02309, Eucgr.H02312, Eucgr.H02313, Eucgr.H02323, Eucgr.H02329, Eucgr.H02338, Eucgr.H02340, Eucgr.H02345, Eucgr.H02356,
Eucgr.H02383, Eucgr.H02385, Eucgr.H02400, Eucgr.H02409, Eucgr.H02426, Eucgr.H02436, Eucgr.H02438, Eucgr.H02449, Eucgr.H02450, Eucgr.H02452, Eucgr.H02454, Eucgr.H02470, Eucgr.H02473, Eucgr.H02474, Eucgr.H02481, Eucgr.H02486, Eucgr.H02489, Eucgr.H02495, Eucgr.H02499, Eucgr.H02500, Eucgr.H02501, Eucgr.H02503, Eucgr.H02504, Eucgr.H02514, Eucgr.H02515,
Eucgr.H02516, Eucgr.H02521, Eucgr.H02543, Eucgr.H02545, Eucgr.H02546, Eucgr.H02547, Eucgr.H02549, Eucgr.H02550, Eucgr.H02551, Eucgr.H02569, Eucgr.H02584, Eucgr.H02591, Eucgr.H02593, Eucgr.H02599, Eucgr.H02605, Eucgr.H02608, Eucgr.H02619, Eucgr.H02630, Eucgr.H02633, Eucgr.H02636, Eucgr.H02641, Eucgr.H02648, Eucgr.H02674, Eucgr.H02679, Eucgr.H02680,
Eucgr.H02688, Eucgr.H02702, Eucgr.H02733, Eucgr.H02737, Eucgr.H02738, Eucgr.H02744, Eucgr.H02747, Eucgr.H02748, Eucgr.H02752, Eucgr.H02758, Eucgr.H02774, Eucgr.H02775, Eucgr.H02776, Eucgr.H02781, Eucgr.H02785, Eucgr.H02788, Eucgr.H02796, Eucgr.H02807, Eucgr.H02816, Eucgr.H02823, Eucgr.H02826, Eucgr.H02832, Eucgr.H02846, Eucgr.H02860, Eucgr.H02878,
Eucgr.H02880, Eucgr.H02883, Eucgr.H02900, Eucgr.H02902, Eucgr.H02913, Eucgr.H02917, Eucgr.H02923, Eucgr.H02929, Eucgr.H02931, Eucgr.H02934, Eucgr.H02935, Eucgr.H02939, Eucgr.H02975, Eucgr.H02976, Eucgr.H02990, Eucgr.H02993, Eucgr.H03014, Eucgr.H03016, Eucgr.H03017, Eucgr.H03018, Eucgr.H03019, Eucgr.H03028, Eucgr.H03031, Eucgr.H03041, Eucgr.H03057,
Eucgr.H03058, Eucgr.H03072, Eucgr.H03075, Eucgr.H03080, Eucgr.H03138, Eucgr.H03139, Eucgr.H03147, Eucgr.H03150, Eucgr.H03157, Eucgr.H03158, Eucgr.H03169, Eucgr.H03172, Eucgr.H03181, Eucgr.H03182, Eucgr.H03187, Eucgr.H03190, Eucgr.H03207, Eucgr.H03220, Eucgr.H03223, Eucgr.H03228, Eucgr.H03229, Eucgr.H03230, Eucgr.H03256, Eucgr.H03264, Eucgr.H03266,
Eucgr.H03272, Eucgr.H03273, Eucgr.H03278, Eucgr.H03279, Eucgr.H03288, Eucgr.H03302, Eucgr.H03308, Eucgr.H03312, Eucgr.H03319, Eucgr.H03321, Eucgr.H03324, Eucgr.H03331, Eucgr.H03336, Eucgr.H03345, Eucgr.H03347, Eucgr.H03349, Eucgr.H03352, Eucgr.H03353, Eucgr.H03362, Eucgr.H03372, Eucgr.H03378, Eucgr.H03381, Eucgr.H03385, Eucgr.H03393, Eucgr.H03396,
Eucgr.H03403, Eucgr.H03408, Eucgr.H03411, Eucgr.H03415, Eucgr.H03419, Eucgr.H03427, Eucgr.H03436, Eucgr.H03438, Eucgr.H03443, Eucgr.H03445, Eucgr.H03449, Eucgr.H03451, Eucgr.H03456, Eucgr.H03458, Eucgr.H03461, Eucgr.H03462, Eucgr.H03511, Eucgr.H03520, Eucgr.H03522, Eucgr.H03538, Eucgr.H03549, Eucgr.H03552, Eucgr.H03553, Eucgr.H03560, Eucgr.H03572
